Organism: Mycoavidus cysteinexigens. Proteins placed by automatic annotation (unreviewed entries).

Member: phosphatidylglycerol--prolipoprotein diacylglyceryl transferase (EC 2.5.1.145). Genes: lgt (MCB1EB_1337, A0A2Z6EVP5)
  L-cysteinyl-[prolipoprotein] + a 1,2-diacyl-sn-glycero-3-phospho-(1'-sn-glycerol) = an S-1,2-diacyl-sn-glyceryl-L-cysteinyl-[prolipoprotein] + sn-glycerol 1-phosphate + H(+) [RHEA:56712]

Pathway: lipoprotein biosynthesis (diacylglyceryl transfer) (protein modification) in Mycoavidus cysteinexigens.
